Organism: Azospirillum doebereinerae. Proteins placed by automatic annotation (unreviewed entries).

Member: ribonucleoside-diphosphate reductase (EC 1.17.4.1). Genes: EJ913_25685 (A0A3S0WRK8), EJ913_25680 (A0A3S0WVW7)
  a 2'-deoxyribonucleoside 5'-diphosphate + [thioredoxin]-disulfide + H2O = a ribonucleoside 5'-diphosphate + [thioredoxin]-dithiol [RHEA:23252]

Pathway: DNA replication (genetic information processing) in Azospirillum doebereinerae.
